Bacterial secretion system - Flavobacterium columnare
KEGG pathway fco03070
Organism: Flavobacterium columnare (Prokaryotes > Bacteria > Bacteroidota > Flavobacterium)
Projected from a reference pathway through KEGG orthologs, so not all of it need apply to this organism.
Class: Environmental Information Processing > Membrane transport

Genes:
- FCOL_00885: putative outer membrane efflux protein [K12340]
- FCOL_09630: outer membrane efflux protein precursor [K12340]
- FCOL_04560: putative outer membrane transport/efflux protein [K12340]
- FCOL_06825: bifunctional preprotein translocase subunit SecD/SecF [K12257]
- FCOL_10435: preprotein translocase, SecE subunit [K03073]
- FCOL_11670: preprotein translocase SecG subunit [K03075]
- secY (FCOL_10980): preprotein translocase subunit SecY [K03076]
- FCOL_00580: preprotein translocase subunit YajC [K03210]
- FCOL_02920: membrane protein insertase [K03217]
- secA (FCOL_12165): preprotein translocase subunit SecA [K03070; EC 7.4.2.8]
- FCOL_12060: signal recognition particle-docking protein FtsY [K03110]
- FCOL_06000: signal recognition particle protein [K03106; EC 3.6.5.4]
- FCOL_03360: Sec-independent protein translocase (twin-arginine translocation protein) [K03116]
- FCOL_08630: Sec-independent protein translocase (twin-arginine translocation protein) [K03116]
- FCOL_12755: Sec-independent protein translocase protein TatC [K03118]
- FCOL_09305: Rhs element Vgr protein [K11904]
- FCOL_03750: Rhs element Vgr protein [K11904]
- FCOL_07900: Rhs element Vgr protein [K11904]
- FCOL_12830: Rhs element Vgr protein [K11904]
